PSMB1: predicted functional interactions
Reactome functional interaction network. Organism: Homo sapiens.

- PSMB1 has a predicted functional interaction (classifier score) with DDB1 (0.91), PSMB10 (0.98), PSMB8 (0.98), PSMB9 (0.98), PSMD9 (0.88), RAD23A (0.89), VCP (0.96).